A KEGG organism pathway
Organism: Anopheles gambiae (malaria mosquito) (Eukaryotes > Animals > Insects > Diptera)
Genes are placed on KEGG's reference pathway by orthology. The organism may not use every step.

Reactions
  Phosphatidylcholine <=> Arachidonate. Phosphatidylcholine + H2O <=> 1-Acyl-sn-glycero-3-phosphocholine + Arachidonate (R01317, EC 3.1.1.4). Catalysed by secretory phospholipase A2: 1278497, GXIVsPLA2 (1270816), 1271077, 1271582; calcium-independent phospholipase A2: iPLA2-VIA (1278413).
  Prostaglandin F2alpha => 15-Keto-prostaglandin F2alpha. Prostaglandin F2alpha + NAD+ <=> 15-Keto-prostaglandin F2alpha + NADH + H+ (R02683, EC 1.1.1.141). Catalysed by 15-hydroxyprostaglandin dehydrogenase (NAD): 3290271, 1281421.
  Prostaglandin H2 <=> Prostaglandin E2 (R02265, EC 5.3.99.3). Catalysed by microsomal prostaglandin-E synthase 2: Su(P) (1275818); cytosolic prostaglandin-E synthase: p23 (1270772).
  Prostaglandin E2 => (5Z,13E)-11alpha-Hydroxy-9,15-dioxoprost-5,13-dienoate. Prostaglandin E2 + NAD+ <=> (5Z,13E)-11alpha-Hydroxy-9,15-dioxoprost-5,13-dienoate + NADH + H+ (R02580, EC 1.1.1.141). Catalysed by 15-hydroxyprostaglandin dehydrogenase (NAD): 3290271, 1281421.
  (5Z,13E)-11alpha-Hydroxy-9,15-dioxoprost-5,13-dienoate => (5Z)-11alpha-Hydroxy-9,15-dioxoprostanoate. (5Z)-11alpha-Hydroxy-9,15-dioxoprostanoate + NAD+ <=> (5Z,13E)-11alpha-Hydroxy-9,15-dioxoprost-5,13-dienoate + NADH + H+ (R04556, EC 1.3.1.48). Catalysed by prostaglandin reductase 1: 1271970, 1271971, 1271972, 1271830.
  (5Z,13E)-11alpha-Hydroxy-9,15-dioxoprost-5,13-dienoate => (5Z)-11alpha-Hydroxy-9,15-dioxoprostanoate. (5Z)-11alpha-Hydroxy-9,15-dioxoprostanoate + NADP+ <=> (5Z,13E)-11alpha-Hydroxy-9,15-dioxoprost-5,13-dienoate + NADPH + H+ (R04557, EC 1.3.1.48). Catalysed by prostaglandin reductase 1: 1271970, 1271971, 1271972, 1271830.
  15(S)-HPETE => (15S)-15-Hydroxy-5,8,11-cis-13-trans-eicosatetraenoate. 2 Glutathione + 15(S)-HPETE <=> Glutathione disulfide + (15S)-15-Hydroxy-5,8,11-cis-13-trans-eicosatetraenoate + H2O (R07035, EC 1.11.1.12). Catalysed by phospholipid-hydroperoxide glutathione peroxidase: 1274093.
  Leukotriene A4 => Leukotriene B4. Leukotriene A4 + H2O <=> Leukotriene B4 (R03057, EC 3.3.2.6). Catalysed by leukotriene-A4 hydrolase: 1279320.
  Leukotriene B4 => 12-Keto-leukotriene B4. Leukotriene B4 + NAD+ <=> 12-Keto-leukotriene B4 + H+ + NADH (R03863, EC 1.3.1.48). Catalysed by prostaglandin reductase 1: 1271970, 1271971, 1271972, 1271830.
  Leukotriene B4 => 12-Keto-leukotriene B4. Leukotriene B4 + NADP+ <=> 12-Keto-leukotriene B4 + H+ + NADPH (R03864, EC 1.3.1.48). Catalysed by prostaglandin reductase 1: 1271970, 1271971, 1271972, 1271830.
  Leukotriene C4 => Leukotriene D4. Leukotriene C4 + H2O <=> Leukotriene D4 + L-Glutamate (R09875, EC 3.4.19.14). Catalysed by gamma-glutamyltranspeptidase / glutathione hydrolase / leukotriene-C4 hydrolase: 1277367, 1279663.
  5(S)-HPETE => 5(S)-HETE. 2 Glutathione + 5(S)-HPETE <=> Glutathione disulfide + 5(S)-HETE + H2O (R07034, EC 1.11.1.12). Catalysed by phospholipid-hydroperoxide glutathione peroxidase: 1274093.
  12(S)-HPETE => 12(S)-HETE. 2 Glutathione + 12(S)-HPETE <=> Glutathione disulfide + 12(S)-HETE + H2O (R13043, EC 1.11.1.12). Catalysed by phospholipid-hydroperoxide glutathione peroxidase: 1274093.

Name of this pathway: Arachidonic acid metabolism - Anopheles gambiae (malaria mosquito)
KEGG pathway aga00590
Class: Metabolism > Lipid metabolism
